L-lysine biosynthesis via DAP pathway in Campylobacter hyointestinalis subsp. hyointestinalis

Class: Amino-acid biosynthesis. Proteins placed by automatic annotation (unreviewed entries).

Sub-pathway: (S)-tetrahydrodipicolinate from L-aspartate
Step 1 of 4: aspartate kinase (EC 2.7.2.4). Genes: lysC (ERS686654_00531, A0A0S4RQ70)
  L-aspartate + ATP = 4-phospho-L-aspartate + ADP [RHEA:23776]
Step 2 of 4: aspartate-semialdehyde dehydrogenase (EC 1.2.1.11). Genes: asd (ERS686654_00777, A0A2S5JBQ4)
  L-aspartate 4-semialdehyde + phosphate + NADP(+) = 4-phospho-L-aspartate + NADPH + H(+) [RHEA:24284]
Step 3 of 4: 4-hydroxy-tetrahydrodipicolinate synthase (EC 4.3.3.7). Genes: dapA (ERS686654_00465, A0A0S4RG76)
  L-aspartate 4-semialdehyde + pyruvate = (2S,4S)-4-hydroxy-2,3,4,5-tetrahydrodipicolinate + H2O + H(+) [RHEA:34171]
Step 4 of 4: 4-hydroxy-tetrahydrodipicolinate reductase (EC 1.17.1.8). Genes: dapB (ERS686654_01360, A0A0S4S6K0)
  (S)-2,3,4,5-tetrahydrodipicolinate + NAD(+) + H2O = (2S,4S)-4-hydroxy-2,3,4,5-tetrahydrodipicolinate + NADH + H(+) [RHEA:35323]
  (S)-2,3,4,5-tetrahydrodipicolinate + NADP(+) + H2O = (2S,4S)-4-hydroxy-2,3,4,5-tetrahydrodipicolinate + NADPH + H(+) [RHEA:35331]

Sub-pathway: LL-2,6-diaminopimelate from (S)-tetrahydrodipicolinate (succinylase route)
Step 3 of 3: succinyl-diaminopimelate desuccinylase (EC 3.5.1.18). Genes: dapE (ERS686654_01687, A0A0S4RNV1)
  N-succinyl-(2S,6S)-2,6-diaminopimelate + H2O = (2S,6S)-2,6-diaminopimelate + succinate [RHEA:22608]

Sub-pathway: DL-2,6-diaminopimelate from LL-2,6-diaminopimelate
Step 1 of 1: diaminopimelate epimerase (EC 5.1.1.7). Genes: dapF (ERS686654_01025, A0A0S4SKE8)
  (2S,6S)-2,6-diaminopimelate = meso-2,6-diaminopimelate [RHEA:15393]

Sub-pathway: L-lysine from DL-2,6-diaminopimelate
Step 1 of 1: diaminopimelate decarboxylase (EC 4.1.1.20). Genes: lysA (ERS686654_01332, A0A0S4SBG0)
  meso-2,6-diaminopimelate + H(+) = L-lysine + CO2 [RHEA:15101]

Not placed at a step:
Other members. Genes: dapD (ERS686654_00668, A0A0S4RQ45)
